MapMan bin: Carbohydrate metabolism > nucleotide sugar biosynthesis > GDP-D-mannose biosynthesis > GDP-D-mannose pyrophosphorylase activator (KONJAC)
Species: Lupinus albus
Database: MapMan bin assignment (PLAZA 5.0)
Identifier: 3.13.1.2
Parent bin: Carbohydrate metabolism > nucleotide sugar biosynthesis > GDP-D-mannose biosynthesis

Genes assigned to this bin (2):
- Lalb_Chr06g0176521
- Lalb_Chr21g0319201
